A KEGG organism pathway
Organism: Mongoliitalea daihaiensis (Prokaryotes > Bacteria > Bacteroidota > Mongoliitalea)
Projected from a reference pathway through KEGG orthologs, so not all of it need apply to this organism.

Reactions
* (6Z,9Z,12Z,15Z,18Z,21Z)-Tetracosahexaenoyl-CoA => (2E,6Z,9Z,12Z,15Z,18Z,21Z)-Tetracosaheptaenoyl-CoA. (6Z,9Z,12Z,15Z,18Z,21Z)-Tetracosahexaenoyl-CoA + Oxygen <=> (2E,6Z,9Z,12Z,15Z,18Z,21Z)-Tetracosaheptaenoyl-CoA + Hydrogen peroxide (R07934, EC 1.3.3.6). Catalysed by acyl-CoA oxidase: IPZ59_04575.
* (6Z,9Z,12Z,15Z,18Z)-Tetracosapentaenoyl-CoA => (2E,6Z,9Z,12Z,15Z,18Z)-Tetracosahexaenoyl-CoA. (6Z,9Z,12Z,15Z,18Z)-Tetracosapentaenoyl-CoA + Oxygen <=> (2E,6Z,9Z,12Z,15Z,18Z)-Tetracosahexaenoyl-CoA + Hydrogen peroxide (R07950, EC 1.3.3.6). Catalysed by acyl-CoA oxidase: IPZ59_04575.
* Palmitoyl-CoA => Hexadecanoic acid. Palmitoyl-CoA + H2O <=> CoA + Hexadecanoic acid (R01274, EC 3.1.2.2, 3.1.2.-). Catalysed by acyl-CoA thioesterase I: IPZ59_01600.
* Octadecanoyl-[acyl-carrier protein] => Oleoyl-[acyl-carrier protein]. Octadecanoyl-[acyl-carrier protein] + 2 Reduced ferredoxin + Oxygen + 2 H+ <=> Oleoyl-[acyl-carrier protein] + 2 Oxidized ferredoxin + 2 H2O (R03370, EC 1.14.19.2). Catalysed by acyl-[acyl-carrier protein] desaturase: IPZ59_02245.
* Stearoyl-CoA => Oleoyl-CoA. Stearoyl-CoA + 2 Ferrocytochrome b5 + Oxygen + 2 H+ <=> Oleoyl-CoA + 2 Ferricytochrome b5 + 2 H2O (R02222, EC 1.14.19.1). Catalysed by stearoyl-CoA desaturase (Delta-9 desaturase): IPZ59_15855.
* Palmitoyl-CoA => Palmitoleoyl-CoA. Palmitoyl-CoA + 2 Ferrocytochrome b5 + Oxygen + 2 H+ <=> Palmitoleoyl-CoA + 2 Ferricytochrome b5 + 2 H2O (R12173, EC 1.14.19.1). Catalysed by stearoyl-CoA desaturase (Delta-9 desaturase): IPZ59_15855.

Name of this pathway: Biosynthesis of unsaturated fatty acids - Mongoliitalea daihaiensis
KEGG pathway mda01040
Class: Metabolism > Lipid metabolism
